miR-210 (seed UGUGCGU)
Xenopus tropicalis, TargetScanHuman 8.0

Members: xtr-miR-210 CUGUGCGUGUGACAGCGGCUAA

Method: default predictions from seed matches in 3' UTRs; a lower score predicts stronger repression; sites lie in this species' sequence aligned to the human 3' UTR, and genes are matched by the human symbol

Cumulative weighted context++ score -0.4 or lower (1):
cdip1

Score weaker than -0.2, or not scored (4):
- atg7 (autophagy related 7)
- hif1a (hypoxia inducible factor 1 subunit alpha)
- iscu (iron-sulfur cluster assembly enzyme)
- pptc7 (PTC7 protein phosphatase homolog)
